LPS O-antigen biosynthesis in Spiribacter salilacus

Class: Bacterial outer membrane biogenesis. Proteins placed by automatic annotation (unreviewed entries).

Member: dTDP-4-dehydrorhamnose reductase (EC 1.1.1.133). Genes: rfbD (GH984_09850, A0A6N7QUF9)
  dTDP-beta-L-rhamnose + NADP(+) = dTDP-4-dehydro-beta-L-rhamnose + NADPH + H(+) [RHEA:21796]
